A KEGG organism pathway
Organism: Methanothermococcus jasoni (Prokaryotes > Archaea > Methanobacteriota > Methanothermococcus)
The steps and any description are KEGG's general ones. This genome's genes are matched to them by orthology.
Only part of this genome's gene assignments is listed here.

Reactions
* Pyruvate <=> Acetyl-CoA. 2 Reduced ferredoxin + Acetyl-CoA + CO2 + 2 H+ <=> 2 Oxidized ferredoxin + Pyruvate + CoA (R01196, EC 1.2.7.11). Catalysed by 2-oxoglutarate/2-oxoacid ferredoxin oxidoreductase subunit beta: Mjas_08200.
* Enzyme N6-(dihydrolipoyl)lysine <=> Enzyme N6-(lipoyl)lysine. Enzyme N6-(dihydrolipoyl)lysine + NAD+ <=> Enzyme N6-(lipoyl)lysine + NADH + H+ (R07618, EC 1.8.1.4). Catalysed by dihydrolipoyl dehydrogenase: Mjas_04930.
* Phosphoenolpyruvate => Pyruvate. ATP + Pyruvate <=> ADP + Phosphoenolpyruvate (R00200, EC 2.7.1.40). Catalysed by pyruvate kinase: pyk (Mjas_06855).
* Acetate <=> Acetyl-CoA. ATP + Acetate + CoA <=> ADP + Acetyl-CoA + Orthophosphate (R00229, EC 6.2.1.13). Catalysed by acetate---CoA ligase (ADP-forming): acs (Mjas_01035).
* Acetate <=> Acetyl adenylate. ATP + Acetate <=> Diphosphate + Acetyl adenylate (R00316, EC 6.2.1.1). Catalysed by acetyl-CoA synthetase: acs (Mjas_00115).
* Acetyl adenylate <=> Acetyl-CoA. Acetyl adenylate + CoA <=> AMP + Acetyl-CoA (R00236, EC 6.2.1.1). Catalysed by acetyl-CoA synthetase: acs.
* Phosphoenolpyruvate => Pyruvate. Nucleoside triphosphate + Pyruvate <=> NDP + Phosphoenolpyruvate (R02320, EC 2.7.1.40). Catalysed by pyruvate kinase: pyk.
* (S)-Lactaldehyde => (S)-Lactate. (S)-Lactaldehyde + NAD+ + H2O <=> (S)-Lactate + NADH + H+ (R01446, EC 1.2.1.22). Catalysed by lactaldehyde dehydrogenase: Mjas_04705.

Name of this pathway: Pyruvate metabolism - Methanothermococcus jasoni
KEGG pathway meax00620
Class: Metabolism > Carbohydrate metabolism
